Glyoxylate cycle in Planococcus salinus

Class: Carbohydrate metabolism. Proteins placed by automatic annotation (unreviewed entries).

Sub-pathway: (S)-malate from isocitrate
Step 2 of 2: malate synthase (EC 2.3.3.9). Genes: aceB (EEX84_14805, A0A3M8P408)
  glyoxylate + acetyl-CoA + H2O = (S)-malate + CoA + H(+) [RHEA:18181]
